2315334.3 (emmamglass/ProbioticsAndWomensHealth): Aminobenzoate degradation
Organism: Helicobacter burdigaliensis
6 reactions and 6 genes.
The model file names no subsystems; reactions are grouped by the subsystem or pathway that their identifiers have in BiGG, VMH, KEGG or MetaCyc, so a group may be only a fragment of its pathway.
Identifiers like pstg:E8M01_18255 are KEGG genes, often of other species, which seem to stand in for this genome's matching genes.

1. vanillin:NAD oxidoreductase (rxn03969_c), EC 1.2.1.67
   Vanillin + H2O + NAD ⇌ Vanillate + NADH + 2 H+  (cytosol)
   Genes: pstg:E8M01_18255

2. (S)-2-Hydroxy-2-Phenylacetate:Acceptor 2-Oxidoreductase (rxn07479_c), EC 1.1.99.31
   (S)-Mandelate + FMN ⇌ FMNH2 + Benzoylformate  (cytosol)
   Genes: bhm:D558_0941

3. 4-Hydroxybenzoate Carboxy-Lyase (Phenol-Forming) (rxn00921_c), EC 4.1.1.61
   4-Hydroxybenzoate + H+ → Phenol + CO2  (cytosol)
   Genes: had:CDV25_08445

4. Acylamide aminohydrolase (rxn03869_c), EC 3.5.1.4
   Benzamide + H2O → Benzoate + NH3  (cytosol)
   Genes: lagg:B0E33_10030

5. Nitrile aminohydrolase (rxn03870_c), EC 3.5.5.1
   Cyanobenzene + 2 H2O ⇌ NH3 + Benzoate  (cytosol)
   Genes: had:CDV25_01765

6. Benzoyl phosphate phosphohydrolase (rxn01034_c), EC 3.6.1.7
   Benzoyl phosphate + H2O → Phosphate + H+ + Benzoate  (cytosol)
   Genes: vil:CFK37_15155